A KEGG organism pathway
Organism: Rhodovulum sulfidophilum (Prokaryotes > Bacteria > Alphaproteobacteria > Rhodovulum)
Genes are placed on KEGG's reference pathway by orthology. The organism may not use every step.

Reaction sequence 1 (genes listed for only part of it):
(1) Geranylgeranyl diphosphate => Prephytoene diphosphate. 2 Geranylgeranyl diphosphate <=> Diphosphate + Prephytoene diphosphate (R02065, EC 2.5.1.32). Catalysed by 15-cis-phytoene synthase: crtB (NHU_00229), NHU_01449.
(2) Prephytoene diphosphate => 15-cis-Phytoene. Prephytoene diphosphate <=> Diphosphate + 15-cis-Phytoene (R04218, EC 2.5.1.32). Catalysed by 15-cis-phytoene synthase: crtB, NHU_01449.
(3) 15-cis-Phytoene => 15,9'-dicis-Phytofluene. Reaction R09653. No gene is listed for this step.
(4) 15,9'-dicis-Phytofluene => 9,15,9'-tricis-zeta-Carotene. Reaction R09654. No gene is listed for this step.
(5) 9,15,9'-tricis-zeta-Carotene => 9,9'-dicis-zeta-Carotene. Reaction R09655. No gene is listed for this step.
(6) 9,9'-dicis-zeta-Carotene => 7,9,9'-tricis-Neurosporene. Reaction R09656. No gene is listed for this step.
(7) 7,9,9'-tricis-Neurosporene => 7,9,7',9'-tetracis-Lycopene. Reaction R09658. No gene is listed for this step.
(8) 7,9,7',9'-tetracis-Lycopene => Lycopene. Reaction R07512. No gene is listed for this step.
(9) From the product of step 2: 15-cis-Phytoene => all-trans-Phytofluene. 15-cis-Phytoene + Acceptor <=> all-trans-Phytofluene + Reduced acceptor (R09692, EC 1.3.99.28, 1.3.99.29, 1.3.99.31). Catalysed by phytoene desaturase: NHU_00228.
(10) all-trans-Phytofluene => all-trans-zeta-Carotene. all-trans-Phytofluene + Acceptor <=> all-trans-zeta-Carotene + Reduced acceptor (R04787, EC 1.3.99.28, 1.3.99.29, 1.3.99.31). Catalysed by phytoene desaturase: NHU_00228.
(11) all-trans-zeta-Carotene => all-trans-Neurosporene. all-trans-zeta-Carotene + Reduced acceptor + Oxygen <=> all-trans-Neurosporene + 2 H2O + Acceptor (R04798, EC 1.3.99.26, 1.3.99.28, 1.3.99.31). Catalysed by phytoene desaturase: NHU_00228.
(12) all-trans-Neurosporene => Lycopene. all-trans-Neurosporene + Reduced acceptor + Oxygen <=> Lycopene + Acceptor + 2 H2O (R04800, EC 1.3.99.26, 1.3.99.31). Catalysed by phytoene desaturase: NHU_00228.

Reaction sequence 2:
(1) Lycopene => 1-Hydroxy-1,2-dihydrolycopene. Lycopene + H2O <=> 1-Hydroxy-1,2-dihydrolycopene (R07519, EC 4.2.1.131). Catalysed by carotenoid 1,2-hydratase: NHU_04282.
(2) 1-Hydroxy-1,2-dihydrolycopene => 3,4-Dehydrorhodopin. 1-Hydroxy-1,2-dihydrolycopene + Acceptor <=> 3,4-Dehydrorhodopin + Reduced acceptor (R07520, EC 1.3.99.27). Catalysed by 1-hydroxycarotenoid 3,4-desaturase: NHU_04283.
(3) 3,4-Dehydrorhodopin => Anhydrorhodovibrin. 3,4-Dehydrorhodopin + S-Adenosyl-L-methionine <=> Anhydrorhodovibrin + S-Adenosyl-L-homocysteine (R07521, EC 2.1.1.210). Catalysed by demethylspheroidene O-methyltransferase: NHU_04285.
(4) Anhydrorhodovibrin => Rhodovibrin. Anhydrorhodovibrin + H2O <=> Rhodovibrin (R07522, EC 4.2.1.131). Catalysed by carotenoid 1,2-hydratase: NHU_04282.
(5) Rhodovibrin <=> Hydroxyspirilloxanthin (R07523, EC 1.3.99.27). Catalysed by 1-hydroxycarotenoid 3,4-desaturase: NHU_04283.
(6) Hydroxyspirilloxanthin => Spirilloxanthin. Hydroxyspirilloxanthin + S-Adenosyl-L-methionine <=> Spirilloxanthin + S-Adenosyl-L-homocysteine (R07524, EC 2.1.1.210). Catalysed by demethylspheroidene O-methyltransferase: NHU_04285.

Further reactions:
gamma-Carotene => 1'-Hydroxy-gamma-carotene. gamma-Carotene + H2O <=> 1'-Hydroxy-gamma-carotene (R07516, EC 4.2.1.131). Catalysed by carotenoid 1,2-hydratase: NHU_04282.
1'-Hydroxy-1',2'-dihydro-beta,psi-caroten-4'-one => Thiothece-474. 1'-Hydroxy-1',2'-dihydro-beta,psi-caroten-4'-one + S-Adenosyl-L-methionine <=> Thiothece-474 + S-Adenosyl-L-homocysteine (R12753, EC 2.1.1.210). Catalysed by demethylspheroidene O-methyltransferase: NHU_04285.
Prephytoene diphosphate => 15-cis-Phytoene. Prephytoene diphosphate <=> all-trans-Phytoene + Diphosphate (R07270, EC 2.5.1.32). Catalysed by 15-cis-phytoene synthase: crtB, NHU_01449.
all-trans-Neurosporene => Chloroxanthin. all-trans-Neurosporene + H2O <=> Chloroxanthin (R07532, EC 4.2.1.131). Catalysed by carotenoid 1,2-hydratase: NHU_04282.
Chloroxanthin => 3,4-Dihydrospheroidene. Chloroxanthin + S-Adenosyl-L-methionine <=> 3,4-Dihydrospheroidene + S-Adenosyl-L-homocysteine (R07533, EC 2.1.1.210). Catalysed by demethylspheroidene O-methyltransferase: NHU_04285.
Chloroxanthin <=> Demethylspheroidene (R07534, EC 1.3.99.27). Catalysed by 1-hydroxycarotenoid 3,4-desaturase: NHU_04283.
Demethylspheroidene => Spheroidene. Demethylspheroidene + S-Adenosyl-L-methionine <=> Spheroidene + S-Adenosyl-L-homocysteine (R07535, EC 2.1.1.210). Catalysed by demethylspheroidene O-methyltransferase: NHU_04285.
Spheroidene => Hydroxyspheroidene. Spheroidene + H2O <=> Hydroxyspheroidene (R07536, EC 4.2.1.131). Catalysed by carotenoid 1,2-hydratase: NHU_04282.
Hydroxyspheroidene => Hydroxyspheroidenone. Hydroxyspheroidene + 2 Oxygen + 4 Reduced ferredoxin + 4 H+ <=> Hydroxyspheroidenone + 3 H2O + 4 Oxidized ferredoxin (R07538, EC 1.14.15.9). Catalysed by spheroidene monooxygenase: crtA (NHU_00227).
Spheroidene => Spheroidenone. Spheroidene + 2 Oxygen + 4 Reduced ferredoxin + 4 H+ <=> Spheroidenone + 3 H2O + 4 Oxidized ferredoxin (R07537, EC 1.14.15.9). Catalysed by spheroidene monooxygenase: crtA.
Spheroidenone => Hydroxyspheroidenone. Spheroidenone + H2O <=> Hydroxyspheroidenone (R07539, EC 4.2.1.131). Catalysed by carotenoid 1,2-hydratase: NHU_04282.
1-Hydroxy-1,2-dihydrolycopene => 3,4-Dihydroanhydrorhodovibrin. 1-Hydroxy-1,2-dihydrolycopene + S-Adenosyl-L-methionine <=> 3,4-Dihydroanhydrorhodovibrin + S-Adenosyl-L-homocysteine (R07527, EC 2.1.1.210). Catalysed by demethylspheroidene O-methyltransferase: NHU_04285.
3,4-Dihydroanhydrorhodovibrin => 3',4'-Dihydrorhodovibrin. 3,4-Dihydroanhydrorhodovibrin + H2O <=> 3',4'-Dihydrorhodovibrin (R07528, EC 4.2.1.131). Catalysed by carotenoid 1,2-hydratase: NHU_04282.
3',4'-Dihydrorhodovibrin => 3,4,3',4'-Tetrahydrospirilloxanthin. 3',4'-Dihydrorhodovibrin + S-Adenosyl-L-methionine <=> 3,4,3',4'-Tetrahydrospirilloxanthin + S-Adenosyl-L-homocysteine (R07529, EC 2.1.1.210). Catalysed by demethylspheroidene O-methyltransferase: NHU_04285.
Spirilloxanthin => 2-Ketospirilloxanthin. Spirilloxanthin + 2 Oxygen + 4 Reduced ferredoxin + 4 H+ <=> 2-Ketospirilloxanthin + 3 H2O + 4 Oxidized ferredoxin (R07525, EC 1.14.15.9). Catalysed by spheroidene monooxygenase: crtA.
2-Ketospirilloxanthin => 2,2'-Diketospirilloxanthin. 2-Ketospirilloxanthin + 2 Oxygen + 4 Reduced ferredoxin + 4 H+ <=> 2,2'-Diketospirilloxanthin + 3 H2O + 4 Oxidized ferredoxin (R07526, EC 1.14.15.9). Catalysed by spheroidene monooxygenase: crtA.
Chlorobactene => Hydroxychlorobactene. Chlorobactene + H2O <=> Hydroxychlorobactene (R07543, EC 4.2.1.131). Catalysed by carotenoid 1,2-hydratase: NHU_04282.
1'-Hydroxy-gamma-carotene <=> 1'-Hydroxytorulene (R07517, EC 1.14.99.-). Catalysed by 1-hydroxycarotenoid 3,4-desaturase: NHU_04283.

Name of this pathway: Carotenoid biosynthesis - Rhodovulum sulfidophilum
KEGG pathway rsu00906
Class: Metabolism > Metabolism of terpenoids and polyketides

Modules complete in this genome:
Lycopene biosynthesis, geranylgeranyl-PP => lycopene (M00097)
Spirilloxanthin biosynthesis, bacteria, lycopene => spirilloxanthin (M01039)
